Aminoacyl-tRNA biosynthesis - Candidatus Lucifugimonas marina
KEGG pathway lmaj00970
Organism: Candidatus Lucifugimonas marina (Prokaryotes > Bacteria > Chloroflexota > Lucifugimonas)
Genes are placed on KEGG's reference pathway by orthology. The organism may not use every step.
Only part of this genome's gene assignments is listed here.
Class: Genetic Information Processing > Translation

Reactions
  L-Alanine => L-Alanyl-tRNA. ATP + L-Alanine + tRNA(Ala) <=> AMP + Diphosphate + L-Alanyl-tRNA (R03038, EC 6.1.1.7). Catalysed by alanyl-tRNA synthetase: alaS (GKN94_06770).
  L-Arginine => L-Arginyl-tRNA(Arg). ATP + L-Arginine + tRNA(Arg) <=> AMP + Diphosphate + L-Arginyl-tRNA(Arg) (R03646, EC 6.1.1.19). Catalysed by arginyl-tRNA synthetase: GKN94_11555.
  L-Asparaginyl-tRNA(Asn) => L-Aspartyl-tRNA(Asn). L-Asparaginyl-tRNA(Asn) + L-Glutamate + Orthophosphate + ADP <=> L-Aspartyl-tRNA(Asn) + L-Glutamine + ATP + H2O (R04212, EC 6.3.5.6). Catalysed by aspartyl-tRNA(Asn)/glutamyl-tRNA(Gln) amidotransferase subunit A: GKN94_11545; aspartyl-tRNA(Asn)/glutamyl-tRNA(Gln) amidotransferase subunit B: gatB (GKN94_10235); aspartyl-tRNA(Asn)/glutamyl-tRNA(Gln) amidotransferase subunit C: gatC (GKN94_11575).
  Glutaminyl-tRNA => L-Glutamyl-tRNA(Gln). Glutaminyl-tRNA + L-Glutamate + Orthophosphate + ADP <=> L-Glutamyl-tRNA(Gln) + L-Glutamine + ATP + H2O (R03905, EC 6.3.5.7). Catalysed by aspartyl-tRNA(Asn)/glutamyl-tRNA(Gln) amidotransferase subunit A: GKN94_11545; aspartyl-tRNA(Asn)/glutamyl-tRNA(Gln) amidotransferase subunit B: gatB; aspartyl-tRNA(Asn)/glutamyl-tRNA(Gln) amidotransferase subunit C: gatC.
  L-Lysine => L-Lysyl-tRNA. ATP + L-Lysine + tRNA(Lys) <=> AMP + Diphosphate + L-Lysyl-tRNA (R03658, EC 6.1.1.6). Catalysed by lysyl-tRNA synthetase, class II: lysS (GKN94_02105).
  L-Methionine => L-Methionyl-tRNA. ATP + L-Methionine + tRNA(Met) <=> AMP + Diphosphate + L-Methionyl-tRNA (R03659, EC 6.1.1.10). Catalysed by methionyl-tRNA synthetase: GKN94_12520.
  L-Phenylalanine => L-Phenylalanyl-tRNA(Phe). ATP + L-Phenylalanine + tRNA(Phe) <=> AMP + Diphosphate + L-Phenylalanyl-tRNA(Phe) (R03660, EC 6.1.1.20). Catalysed by phenylalanyl-tRNA synthetase alpha chain: pheS (GKN94_13075).
  L-Serine => L-Seryl-tRNA(Ser). ATP + L-Serine + tRNA(Ser) <=> AMP + Diphosphate + L-Seryl-tRNA(Ser) (R03662, EC 6.1.1.11). Catalysed by seryl-tRNA synthetase: serS (GKN94_02110).
  L-Threonine => L-Threonyl-tRNA(Thr). ATP + L-Threonine + tRNA(Thr) <=> AMP + Diphosphate + L-Threonyl-tRNA(Thr) (R03663, EC 6.1.1.3). Catalysed by threonyl-tRNA synthetase: thrS (GKN94_00465).
  L-Tryptophan => L-Tryptophanyl-tRNA(Trp). ATP + L-Tryptophan + tRNA(Trp) <=> AMP + Diphosphate + L-Tryptophanyl-tRNA(Trp) (R03664, EC 6.1.1.2). Catalysed by tryptophanyl-tRNA synthetase: trpS (GKN94_13125).
  L-Valine => L-Valyl-tRNA(Val). ATP + L-Valine + tRNA(Val) <=> AMP + Diphosphate + L-Valyl-tRNA(Val) (R03665, EC 6.1.1.9). Catalysed by valyl-tRNA synthetase: valS (GKN94_05175).
  L-Aspartate => L-Aspartyl-tRNA(Asp). tRNA(Asp) + L-Aspartate + ATP <=> L-Aspartyl-tRNA(Asp) + Diphosphate + AMP (R05577, EC 6.1.1.12). Catalysed by aspartyl-tRNA synthetase: aspS (GKN94_02585).
  L-Serine => L-Seryl-tRNA(Sec). ATP + L-Serine + tRNA(Sec) <=> AMP + Diphosphate + L-Seryl-tRNA(Sec) (R08218, EC 6.1.1.11). Catalysed by seryl-tRNA synthetase: serS.
  L-Seryl-tRNA(Sec) => L-Selenocysteinyl-tRNA(Sec). L-Seryl-tRNA(Sec) + Selenophosphoric acid <=> L-Selenocysteinyl-tRNA(Sec) + Orthophosphate (R08219, EC 2.9.1.1). Catalysed by L-seryl-tRNA(Ser) seleniumtransferase: GKN94_03395, GKN94_07960.

Other genes on the map
  GKN94_04580: tRNA-Phe [K14231]
